Coenzyme metabolism > tetrapyrrole biosynthesis > uroporphyrinogen III formation > porphobilinogen synthase
Oryza sativa Japonica Group, MapMan bin assignment (MapMan store resource 541)

Identifier: 7.12.2.1
Parent bin: Coenzyme metabolism > tetrapyrrole biosynthesis > uroporphyrinogen III formation

Genes assigned to this bin (1):
- LOC4341997 (delta-aminolevulinic acid dehydratase, chloroplastic-like)
